Organism: Setaria italica
Source: MapMan bin assignment (PLAZA 5.0)

Regulatory subunit SSU/IDS12 (1):
Seita.1G266500

MapMan bin: Secondary metabolism > terpenoids > isoprenyl diphosphate biosynthesis > geranyl diphosphate synthase complex
Identifier: 9.1.3.1
Parent bin: Secondary metabolism > terpenoids > isoprenyl diphosphate biosynthesis
Child terms with annotated genes: Secondary metabolism > terpenoids > isoprenyl diphosphate biosynthesis > geranyl diphosphate synthase complex > regulatory subunit SSU/IDS12 (1)
